Organism: Providencia heimbachae ATCC 35613. Proteins placed by automatic annotation (unreviewed entries).

Member: cysteine desulfurase (EC 2.8.1.7). Genes: iscS (M998_3518, A0A1B7JJL7)
  (sulfur carrier)-H + L-cysteine = (sulfur carrier)-SH + L-alanine [RHEA:43892]

Pathway: iron-sulfur cluster biosynthesis (cofactor biosynthesis) in Providencia heimbachae ATCC 35613.
